AMP biosynthesis via de novo pathway in Hephaestia caeni

Class: Purine metabolism. Proteins placed by automatic annotation (unreviewed entries).

Sub-pathway: AMP from IMP
Step 1 of 2: adenylosuccinate synthase (EC 6.3.4.4). Genes: purA (DFR49_2064, A0A397P9J1)
  IMP + L-aspartate + GTP = N(6)-(1,2-dicarboxyethyl)-AMP + GDP + phosphate + 2 H(+) [RHEA:15753]
Step 2 of 2: adenylosuccinate lyase (EC 4.3.2.2). Genes: DFR49_3650 (A0A397NJR1)
  N(6)-(1,2-dicarboxyethyl)-AMP = fumarate + AMP [RHEA:16853]
  (2S)-2-[5-amino-1-(5-phospho-beta-D-ribosyl)imidazole-4-carboxamido]succinate = 5-amino-1-(5-phospho-beta-D-ribosyl)imidazole-4-carboxamide + fumarate [RHEA:23920]
